Photosystem II in Geminocystis herdmanii PCC 6308

Genome GCF_000332235.1 (Cyanobacteriota); 24 of 26 orthologous groups present.

- PsbA, Photosystem II reaction center D1, PsbA (COG5716): SYN6308_RS01695 (WP_017292699.1, 355 aa), SYN6308_RS05790 (WP_017293493.1, 351 aa), SYN6308_RS07250 (WP_017293773.1, 355 aa)
- PsbB, Photosystem II reaction center chlorophyll a-binding protein CP47, PsbB (COG5717): SYN6308_RS14790 (WP_017295229.1, 510 aa)
- PsbC, Photosystem II reaction center chlorophyll a-binding protein CP43, PsbC (COG5718): SYN6308_RS05785 (WP_026101945.1, 458 aa)
- PsbE, Photosystem II cytochrome b559 alpha subunit, PsbE (COG5720): SYN6308_RS16500 (WP_017295554.1, 81 aa)
- PsbF, Photosystem II cytochrome b559 beta chain, PsbF (COG5721): SYN6308_RS16505 (WP_017295555.1, 43 aa)
- PsbH, Photosystem II reaction center 10 kDa phosphoprotein, PsbH (COG5722): SYN6308_RS20530 (WP_017296346.1, 67 aa)
- PsbI, Photosystem II reaction center protein I, PsbI, oxygen-evolving center (COG5723): SYN6308_RS03820 (WP_017293109.1, 38 aa)
- PsbJ, Photosystem II reaction center protein J, PsbJ (COG5724): SYN6308_RS16510 (WP_026102130.1, 39 aa)
- PsbK, Photosystem II reaction center protein K, PsbK (COG5725): SYN6308_RS10770 (WP_192816135.1, 42 aa)
- PsbL, Photosystem II reaction center protein L, PsbL (COG5726): SYN6308_RS24050 (WP_071590992.1, 39 aa)
- PsbM, Photosystem II reaction center protein M, PsbM (COG5727): SYN6308_RS17680 (WP_015221999.1, 34 aa)
- PsbN, Photosystem II reaction center protein N, PsbN (COG5728): SYN6308_RS20535 (WP_017296347.1, 43 aa)
- PsbO, Photosystem II reaction center Mn-stabilizing protein, PsbO (COG5729): SYN6308_RS06570 (WP_017293645.1, 277 aa)
- PsbT, Photosystem II reaction center protein T, PsbT/Ycf8 (COG5731): SYN6308_RS23980 (WP_071590987.1, 31 aa)
- PsbW, Photosystem II reaction center protein W, PsbW/Psb28/Ycf79 (COG5732): SYN6308_RS00440 (WP_017292451.1, 112 aa)
- PsbX, Photosystem II reaction center protein X, PsbX (COG5733): SYN6308_RS09080 (WP_017294125.1, 38 aa)
- PsbY, Photosystem II reaction center protein Y, PsbY (COG5734): SYN6308_RS09505 (WP_017294207.1, 41 aa)
- PsbZ, Photosystem II reaction center protein Z, PsbZ/Ycf9 (COG5735): SYN6308_RS18335 (WP_026102154.1, 62 aa)
- Psb27, Photosystem II reaction center 11 kD protein, Psb27 (COG5736): SYN6308_RS19905 (WP_017296221.1, 136 aa)
- PsbU, Photosystem II 12 kDa extrinsic protein PsbU (COG5737): SYN6308_RS16980 (WP_017295645.1, 142 aa)
- PsbV, Photosystem II cytochrome c550, PsbV (COG5738): SYN6308_RS10015 (WP_017294303.1, 163 aa)
- PsbQ, Photosystem II oxygen-evolving enhancer PsbQ/CyanoQ (COG5739): SYN6308_RS16700 (WP_017295594.1, 149 aa)
- THF1, Photosystem II biogenesis protein Psb29 (thylakoid formation protein THF1) (COG5740): SYN6308_RS01990 (WP_017292756.1, 222 aa)
- Ycf12, Photosystem II subunit Psb30 (=Ycf12) (COG5741): SYN6308_RS15195 (WP_017295305.1, 43 aa)
Not found in this genome: PsbD (COG5719), PsbP (COG5730)
